One subsystem of EMBL GEMs Gracilibacillus orientalis CGMCC 1 4250, a genome-scale metabolic model of Gracilibacillus orientalis CGMCC 1 4250: 20 reactions and 26 genes.
The model file names no subsystems; reactions are grouped by the subsystem or pathway that their identifiers have in BiGG, VMH, KEGG or MetaCyc, so a group may be only a fragment of its pathway.

reaction | equation | compartment | EC | gene rule | PMID
3-deoxy-D-arabino-heptulosonate 7-phosphate synthetase | D-Erythrose 4-phosphate + H2O + Phosphoenolpyruvate -> 2-Dehydro-3-deoxy-D-arabino-heptonate 7-phosphate + Phosphate | cytosol | 2.5.1.54 | WP_091484311.1 | -
3-dehydroquinate synthase | 2-Dehydro-3-deoxy-D-arabino-heptonate 7-phosphate -> 3-Dehydroquinate + Phosphate | cytosol | 4.2.3.4 | WP_091483452.1 | -
3-dehydroquinate dehydratase, irreversible | 3-Dehydroquinate -> 3-Dehydroshikimate + H2O | cytosol | 4.2.1.10 | WP_091483343.1 | -
Shikimate dehydrogenase | 3-Dehydroshikimate + H+ + NADPH <-> NADP+ + Shikimate | cytosol | 1.1.1.282 | WP_091483216.1 | -
Shikimate kinase | ATP + Shikimate -> ADP + H+ + Shikimate 5-phosphate | cytosol | 2.7.1.71 | WP_091483334.1 | -
3-phosphoshikimate 1-carboxyvinyltransferase | Phosphoenolpyruvate + Shikimate 5-phosphate <-> 5-O-(1-Carboxyvinyl)-3-phosphoshikimate + Phosphate | cytosol | 2.5.1.19 | WP_091483456.1 | -
Chorismate synthase | 5-O-(1-Carboxyvinyl)-3-phosphoshikimate -> Chorismate + Phosphate | cytosol | 4.2.3.5 | WP_091483451.1 | -
Anthranilate synthase | Chorismate + L-Glutamine -> Anthranilate + L-Glutamate + H+ + Pyruvate | cytosol | 4.1.3.27 | WP_091482069.1 or WP_091485986.1 or (WP_091484676.1 and WP_091484677.1) | -
Anthranilate phosphoribosyltransferase | Anthranilate + 5-Phospho-alpha-D-ribose 1-diphosphate -> Diphosphate + N-(5-Phospho-D-ribosyl)anthranilate | cytosol | 2.4.2.18 | WP_091484049.1 or WP_091484675.1 or WP_091485986.1 | -
Phosphoribosylanthranilate isomerase (irreversible) | N-(5-Phospho-D-ribosyl)anthranilate -> 1-(2-Carboxyphenylamino)-1-deoxy-D-ribulose 5-phosphate | cytosol | 5.3.1.24 | WP_091484673.1 | -
Indole-3-glycerol-phosphate synthase | 1-(2-Carboxyphenylamino)-1-deoxy-D-ribulose 5-phosphate + H+ -> C'-(3-Indolyl)-glycerol 3-phosphate + CO2 + H2O | cytosol | 4.1.1.48 | WP_091484674.1 or WP_091485986.1 | -
Tryptophan synthase (indoleglycerol phosphate) | C'-(3-Indolyl)-glycerol 3-phosphate + L-Serine -> Glyceraldehyde 3-phosphate + H2O + L-Tryptophan | cytosol | 4.2.1.20 | WP_091484671.1 and WP_091484672.1 | -
Tryptophan synthase (indoleglycerol phosphate) | C'-(3-Indolyl)-glycerol 3-phosphate -> Glyceraldehyde 3-phosphate + Indole | cytosol | 4.2.1.20 | WP_091484671.1 | -
Tryptophan synthase (indole) | Indole + L-Serine -> H2O + L-Tryptophan | cytosol | 4.2.1.20 | WP_091484672.1 | -
Phenylalanine transaminase | 2-Oxoglutarate + L-Phenylalanine <-> L-Glutamate + Phenylpyruvate | cytosol | 2.6.1.9 | WP_091481884.1 or WP_091482819.1 or WP_091483454.1 or WP_091483791.1 or WP_091485762.1 | -
Tyrosine transaminase | 2-Oxoglutarate + L-Tyrosine <-> 3-(4-Hydroxyphenyl)pyruvate + L-Glutamate | cytosol | 2.6.1.1, 2.6.1.5, 2.6.1.57 | WP_091481884.1 or WP_091483454.1 or WP_091483791.1 or WP_091485762.1 | -
Indolepyruvate ferredoxin oxidoreductase (phenylpyvurate) | CoA + Phenylpyruvate + Ferredoxin (oxidized form 4:2) <-> CO2 + H+ + Phenylacetyl-CoA + Ferredoxin (reduced form 4:2) | cytosol | - | - | -
Chorismate mutase | Chorismate -> Prephenate | cytosol | 5.4.99.5 | WP_091483453.1 or WP_091484113.1 or WP_091484311.1 | -
Prephenate dehydrogenase | NAD+ + Prephenate -> 3-(4-Hydroxyphenyl)pyruvate + CO2 + NADH | cytosol | 1.3.1.12 | WP_091483455.1 | -
Prephenate dehydratase | H+ + Prephenate -> CO2 + H2O + Phenylpyruvate | cytosol | 4.2.1.91 | WP_091484112.1 | -

Genes: WP_091484049.1, WP_091484675.1, WP_091485986.1, WP_091482069.1, WP_091484676.1, WP_091484677.1, WP_091483453.1, WP_091484113.1, WP_091484311.1, WP_091483451.1, WP_091483452.1, WP_091483343.1, WP_091484674.1, WP_091481884.1, WP_091482819.1, WP_091483454.1, WP_091483791.1, WP_091485762.1, WP_091483455.1, WP_091484112.1, WP_091484673.1, WP_091483456.1, WP_091483216.1, WP_091483334.1, WP_091484671.1, WP_091484672.1

Subsystem: Tyrosine, Tryptophan, and Phenylalanine Metabolism